Lipoprotein biosynthesis (signal peptide cleavage) in Streptomyces sioyaensis

Class: Protein modification. Proteins placed by automatic annotation (unreviewed entries).

Other members. Genes: lspA (EST54_14375, A0A4Q1R458), lspA (EST54_10660, A0A4Q1R4L9)
